# Metabolism of xenobiotics by cytochrome P450 - Phodopus roborovskii (desert hamster)
KEGG pathway prob00980
Organism: Phodopus roborovskii (desert hamster) (Eukaryotes > Animals > Mammals > Rodents)
Projected from a reference pathway through KEGG orthologs, so not all of it need apply to this organism.
Class: Metabolism > Xenobiotics biodegradation and metabolism

[Reactions]
  Naphthalene => (1S,2R)-Naphthalene 1,2-oxide + (1R,2S)-Naphthalene 1,2-oxide. Naphthalene + NADPH + Oxygen + H+ <=> (1R,2S)-Naphthalene 1,2-oxide + NADP+ + H2O (R07000, EC 1.14.14.1, 1.14.14.-). Catalysed by cytochrome P450 family 1 subfamily A1: 127231800; cytochrome P450 family 1 subfamily A2: 127231801; cytochrome P450 family 2 subfamily E1: 127228509; cytochrome P450 family 2 subfamily F: 127238379; cytochrome P450 family 2 subfamily S1: 127238429.
  (1R,2S)-Naphthalene 1,2-oxide => (1R)-Hydroxy-(2R)-glutathionyl-1,2-dihydronaphthalene. (1R,2S)-Naphthalene 1,2-oxide + Glutathione <=> (1R)-Hydroxy-(2R)-glutathionyl-1,2-dihydronaphthalene (R07002, EC 2.5.1.18). Catalysed by glutathione S-transferase: Mgst2 (127216295), 127216866, 127216867, 127216868, 127216869, Gstm4 (127216870), 127216871, 127216872, 127216874, Gstm3 (127216875), Mgst3 (127223538), 127223899, 127229926, 127224109, 127224110, 127224111, 127236660, 127236661, 127236704, Mgst1 (127212934), 127232006, 127232008, 127233314, 127233397; prostaglandin-H2 D-isomerase / glutathione transferase: Hpgds (127235688); glutathione S-transferase kappa 1: Gstk1 (127214267); glutathione S-transferase P: 127228622.
  (1R,2S)-Naphthalene 1,2-oxide => 1,2-Dihydronaphthalene-1,2-diol. (1R,2S)-Naphthalene 1,2-oxide + H2O <=> 1,2-Dihydronaphthalene-1,2-diol (R07013, EC 3.3.2.9). Catalysed by microsomal epoxide hydrolase: Ephx1 (127223704).
  1,2-Dihydronaphthalene-1,2-diol => Naphthalene-1,2-diol. 1,2-Dihydronaphthalene-1,2-diol + NADP+ <=> Naphthalene-1,2-diol + NADPH + H+ (R07015, EC 1.3.1.20). Catalysed by dihydrodiol dehydrogenase / D-xylose 1-dehydrogenase (NADP): Dhdh (127213911); 20alpha/3alpha-hydroxysteroid dehydrogenase / dihydrodiol dehydrogenase: 127229804.
  (1S,2R)-Naphthalene 1,2-oxide => (1R)-Glutathionyl-(2R)-hydroxy-1,2-dihydronaphthalene. (1S,2R)-Naphthalene 1,2-oxide + Glutathione <=> (1R)-Glutathionyl-(2R)-hydroxy-1,2-dihydronaphthalene (R07003, EC 2.5.1.18). Catalysed by glutathione S-transferase: Mgst2, 127216866, 127216867, 127216868, 127216869, Gstm4, 127216871, 127216872, 127216874, Gstm3, Mgst3, 127223899, 127229926, 127224109, 127224110, 127224111, 127236660, 127236661, 127236704, Mgst1, 127232006, 127232008, 127233314, 127233397; prostaglandin-H2 D-isomerase / glutathione transferase: Hpgds; glutathione S-transferase kappa 1: Gstk1; glutathione S-transferase P: 127228622.
  (1S,2R)-Naphthalene 1,2-oxide => (1S)-Hydroxy-(2S)-glutathionyl-1,2-dihydronaphthalene. (1S,2R)-Naphthalene 1,2-oxide + Glutathione <=> (1S)-Hydroxy-(2S)-glutathionyl-1,2-dihydronaphthalene (R07004, EC 2.5.1.18). Catalysed by glutathione S-transferase: Mgst2, 127216866, 127216867, 127216868, 127216869, Gstm4, 127216871, 127216872, 127216874, Gstm3, Mgst3, 127223899, 127229926, 127224109, 127224110, 127224111, 127236660, 127236661, 127236704, Mgst1, 127232006, 127232008, 127233314, 127233397; prostaglandin-H2 D-isomerase / glutathione transferase: Hpgds; glutathione S-transferase kappa 1: Gstk1; glutathione S-transferase P: 127228622.
  (1S,2R)-Naphthalene 1,2-oxide => 1,2-Dihydronaphthalene-1,2-diol. (1S,2R)-Naphthalene 1,2-oxide + H2O <=> 1,2-Dihydronaphthalene-1,2-diol (R07014, EC 3.3.2.9). Catalysed by microsomal epoxide hydrolase: Ephx1.
  Naphthalene => (1S,2R)-Naphthalene 1,2-oxide + (1R,2S)-Naphthalene 1,2-oxide. Naphthalene + NADPH + Oxygen + H+ <=> (1S,2R)-Naphthalene 1,2-oxide + NADP+ + H2O (R07001, EC 1.14.14.1, 1.14.14.-). Catalysed by cytochrome P450 family 1 subfamily A1: 127231800; cytochrome P450 family 1 subfamily A2: 127231801; cytochrome P450 family 2 subfamily E1: 127228509; cytochrome P450 family 2 subfamily F: 127238379; cytochrome P450 family 2 subfamily S1: 127238429.
  1-Nitronaphthalene => 1-Nitronaphthalene-5,6-oxide + 1-Nitronaphthalene-7,8-oxide. 1-Nitronaphthalene + NADPH + Oxygen + H+ <=> 1-Nitronaphthalene-7,8-oxide + NADP+ + H2O (R07021, EC 1.14.14.1, 1.14.14.-). Catalysed by cytochrome P450 family 1 subfamily A1: 127231800; cytochrome P450 family 1 subfamily A2: 127231801; cytochrome P450 family 2 subfamily E1: 127228509.
  1-Nitronaphthalene-7,8-oxide => 1-Nitro-7-hydroxy-8-glutathionyl-7,8-dihydronaphthalene. 1-Nitronaphthalene-7,8-oxide + Glutathione <=> 1-Nitro-7-hydroxy-8-glutathionyl-7,8-dihydronaphthalene (R07023, EC 2.5.1.18). Catalysed by glutathione S-transferase: Mgst2, 127216866, 127216867, 127216868, 127216869, Gstm4, 127216871, 127216872, 127216874, Gstm3, Mgst3, 127223899, 127229926, 127224109, 127224110, 127224111, 127236660, 127236661, 127236704, Mgst1, 127232006, 127232008, 127233314, 127233397; prostaglandin-H2 D-isomerase / glutathione transferase: Hpgds; glutathione S-transferase kappa 1: Gstk1; glutathione S-transferase P: 127228622.
  1-Nitronaphthalene-7,8-oxide => 1-Nitro-7-glutathionyl-8-hydroxy-7,8-dihydronaphthalene. 1-Nitronaphthalene-7,8-oxide + Glutathione <=> 1-Nitro-7-glutathionyl-8-hydroxy-7,8-dihydronaphthalene (R07024, EC 2.5.1.18). Catalysed by glutathione S-transferase: Mgst2, 127216866, 127216867, 127216868, 127216869, Gstm4, 127216871, 127216872, 127216874, Gstm3, Mgst3, 127223899, 127229926, 127224109, 127224110, 127224111, 127236660, 127236661, 127236704, Mgst1, 127232006, 127232008, 127233314, 127233397; prostaglandin-H2 D-isomerase / glutathione transferase: Hpgds; glutathione S-transferase kappa 1: Gstk1; glutathione S-transferase P: 127228622.
  1-Nitronaphthalene-5,6-oxide => 1-Nitro-5-hydroxy-6-glutathionyl-5,6-dihydronaphthalene. 1-Nitronaphthalene-5,6-oxide + Glutathione <=> 1-Nitro-5-hydroxy-6-glutathionyl-5,6-dihydronaphthalene (R07025, EC 2.5.1.18). Catalysed by glutathione S-transferase: Mgst2, 127216866, 127216867, 127216868, 127216869, Gstm4, 127216871, 127216872, 127216874, Gstm3, Mgst3, 127223899, 127229926, 127224109, 127224110, 127224111, 127236660, 127236661, 127236704, Mgst1, 127232006, 127232008, 127233314, 127233397; prostaglandin-H2 D-isomerase / glutathione transferase: Hpgds; glutathione S-transferase kappa 1: Gstk1; glutathione S-transferase P: 127228622.
  1-Nitronaphthalene-5,6-oxide => 1-Nitro-5-glutathionyl-6-hydroxy-5,6-dihydronaphthalene. 1-Nitronaphthalene-5,6-oxide + Glutathione <=> 1-Nitro-5-glutathionyl-6-hydroxy-5,6-dihydronaphthalene (R07026, EC 2.5.1.18). Catalysed by glutathione S-transferase: Mgst2, 127216866, 127216867, 127216868, 127216869, Gstm4, 127216871, 127216872, 127216874, Gstm3, Mgst3, 127223899, 127229926, 127224109, 127224110, 127224111, 127236660, 127236661, 127236704, Mgst1, 127232006, 127232008, 127233314, 127233397; prostaglandin-H2 D-isomerase / glutathione transferase: Hpgds; glutathione S-transferase kappa 1: Gstk1; glutathione S-transferase P: 127228622.
  1-Nitronaphthalene-5,6-oxide => 1-Nitro-5,6-dihydroxy-dihydronaphthalene. 1-Nitronaphthalene-5,6-oxide + H2O <=> 1-Nitro-5,6-dihydroxy-dihydronaphthalene (R07027, EC 3.3.2.9). Catalysed by microsomal epoxide hydrolase: Ephx1.
  1-Nitronaphthalene => 1-Nitronaphthalene-5,6-oxide + 1-Nitronaphthalene-7,8-oxide. 1-Nitronaphthalene + NADPH + Oxygen + H+ <=> 1-Nitronaphthalene-5,6-oxide + NADP+ + H2O (R07022, EC 1.14.14.1, 1.14.14.-). Catalysed by cytochrome P450 family 1 subfamily A1: 127231800; cytochrome P450 family 1 subfamily A2: 127231801; cytochrome P450 family 2 subfamily E1: 127228509.
  Bromobenzene => Bromobenzene-3,4-oxide. Bromobenzene + NADPH + Oxygen + H+ <=> Bromobenzene-3,4-oxide + NADP+ + H2O (R07066, EC 1.14.14.-). Catalysed by cytochrome P450 family 2 subfamily E1: 127228509.
  Bromobenzene-3,4-oxide => 3,4-Dihydro-3-hydroxy-4-S-glutathionyl bromobenzene. Bromobenzene-3,4-oxide + Glutathione <=> 3,4-Dihydro-3-hydroxy-4-S-glutathionyl bromobenzene (R07069, EC 2.5.1.18). Catalysed by glutathione S-transferase: Mgst2, 127216866, 127216867, 127216868, 127216869, Gstm4, 127216871, 127216872, 127216874, Gstm3, Mgst3, 127223899, 127229926, 127224109, 127224110, 127224111, 127236660, 127236661, 127236704, Mgst1, 127232006, 127232008, 127233314, 127233397; prostaglandin-H2 D-isomerase / glutathione transferase: Hpgds; glutathione S-transferase kappa 1: Gstk1; glutathione S-transferase P: 127228622.
  Bromobenzene-3,4-oxide => Bromobenzene-3,4-dihydrodiol. Bromobenzene-3,4-oxide + H2O <=> Bromobenzene-3,4-dihydrodiol (R07071, EC 3.3.2.9). Catalysed by microsomal epoxide hydrolase: Ephx1.
  4-Bromophenol => 4-Bromophenol-2,3-epoxide. 4-Bromophenol + NADPH + Oxygen + H+ <=> 4-Bromophenol-2,3-epoxide + NADP+ + H2O (R07075, EC 1.14.14.-). Catalysed by cytochrome P450 family 2 subfamily E1: 127228509.
  Bromobenzene => Bromobenzene-2,3-oxide. Bromobenzene + NADPH + Oxygen + H+ <=> Bromobenzene-2,3-oxide + NADP+ + H2O (R07068, EC 1.14.14.-). Catalysed by cytochrome P450 family 2 subfamily E1: 127228509.
  Bromobenzene-2,3-oxide => 2,3-Dihydro-2-S-glutathionyl-3-hydroxy bromobenzene. Bromobenzene-2,3-oxide + Glutathione <=> 2,3-Dihydro-2-S-glutathionyl-3-hydroxy bromobenzene (R07070, EC 2.5.1.18). Catalysed by glutathione S-transferase: Mgst2, 127216866, 127216867, 127216868, 127216869, Gstm4, 127216871, 127216872, 127216874, Gstm3, Mgst3, 127223899, 127229926, 127224109, 127224110, 127224111, 127236660, 127236661, 127236704, Mgst1, 127232006, 127232008, 127233314, 127233397; prostaglandin-H2 D-isomerase / glutathione transferase: Hpgds; glutathione S-transferase kappa 1: Gstk1; glutathione S-transferase P: 127228622.
  Bromobenzene-2,3-oxide => Bromobenzene-2,3-dihydrodiol. Bromobenzene-2,3-oxide + H2O <=> Bromobenzene-2,3-dihydrodiol (R07072, EC 3.3.2.9). Catalysed by microsomal epoxide hydrolase: Ephx1.
  Benzo[a]pyrene => Benzo[a]pyrene-4,5-oxide + Benzo[a]pyrene-9,10-oxide + Benzo[a]pyrene-7,8-oxide. Benzo[a]pyrene + NADPH + Oxygen + H+ <=> Benzo[a]pyrene-9,10-oxide + NADP+ + H2O (R07079, EC 1.14.14.1). Catalysed by cytochrome P450 family 1 subfamily A1: 127231800; cytochrome P450 family 1 subfamily B1: 127217018.
  Benzo[a]pyrene-7,8-oxide => Benzo[a]pyrene-7,8-dihydrodiol. Benzo[a]pyrene-7,8-oxide + H2O <=> Benzo[a]pyrene-7,8-dihydrodiol (R07082, EC 3.3.2.9). Catalysed by microsomal epoxide hydrolase: Ephx1.
  Benzo[a]pyrene-7,8-dihydrodiol => 7,8-Dihydro-7-hydroxy-8-S-glutathionyl-benzo[a]pyrene. Benzo[a]pyrene-7,8-dihydrodiol + Glutathione <=> 7,8-Dihydro-7-hydroxy-8-S-glutathionyl-benzo[a]pyrene + H2O (R07084, EC 2.5.1.18). Catalysed by glutathione S-transferase: Mgst2, 127216866, 127216867, 127216868, 127216869, Gstm4, 127216871, 127216872, 127216874, Gstm3, Mgst3, 127223899, 127229926, 127224109, 127224110, 127224111, 127236660, 127236661, 127236704, Mgst1, 127232006, 127232008, 127233314, 127233397; prostaglandin-H2 D-isomerase / glutathione transferase: Hpgds; glutathione S-transferase kappa 1: Gstk1; glutathione S-transferase P: 127228622.
  Benzo[a]pyrene-7,8-dihydrodiol => Benzo[a]pyrene-7,8-dihydrodiol-9,10-oxide. Benzo[a]pyrene-7,8-dihydrodiol + NADPH + Oxygen + H+ <=> Benzo[a]pyrene-7,8-dihydrodiol-9,10-oxide + NADP+ + H2O (R07085, EC 1.14.14.1). Catalysed by cytochrome P450 family 1 subfamily A1: 127231800; cytochrome P450 family 1 subfamily B1: 127217018.
  9-Hydroxybenzo[a]pyrene => 9-Hydroxybenzo[a]pyrene-4,5-oxide. 9-Hydroxybenzo[a]pyrene + NADPH + Oxygen + H+ <=> 9-Hydroxybenzo[a]pyrene-4,5-oxide + NADP+ + H2O (R07087, EC 1.14.14.1). Catalysed by cytochrome P450 family 1 subfamily A1: 127231800; cytochrome P450 family 1 subfamily B1: 127217018.
  Benzo[a]pyrene-4,5-oxide => 4,5-Dihydro-4-hydroxy-5-S-glutathionyl-benzo[a]pyrene. Benzo[a]pyrene-4,5-oxide + Glutathione <=> 4,5-Dihydro-4-hydroxy-5-S-glutathionyl-benzo[a]pyrene (R07083, EC 2.5.1.18). Catalysed by glutathione S-transferase: Mgst2, 127216866, 127216867, 127216868, 127216869, Gstm4, 127216871, 127216872, 127216874, Gstm3, Mgst3, 127223899, 127229926, 127224109, 127224110, 127224111, 127236660, 127236661, 127236704, Mgst1, 127232006, 127232008, 127233314, 127233397; prostaglandin-H2 D-isomerase / glutathione transferase: Hpgds; glutathione S-transferase kappa 1: Gstk1; glutathione S-transferase P: 127228622.
  Benzo[a]pyrene => Benzo[a]pyrene-4,5-oxide + Benzo[a]pyrene-9,10-oxide + Benzo[a]pyrene-7,8-oxide. Benzo[a]pyrene + NADPH + Oxygen + H+ <=> Benzo[a]pyrene-7,8-oxide + NADP+ + H2O (R07080, EC 1.14.14.1). Catalysed by cytochrome P450 family 1 subfamily A1: 127231800; cytochrome P450 family 1 subfamily B1: 127217018.
  Benzo[a]pyrene => Benzo[a]pyrene-4,5-oxide + Benzo[a]pyrene-9,10-oxide + Benzo[a]pyrene-7,8-oxide. Benzo[a]pyrene + NADPH + Oxygen + H+ <=> Benzo[a]pyrene-4,5-oxide + NADP+ + H2O (R07081, EC 1.14.14.1). Catalysed by cytochrome P450 family 1 subfamily A1: 127231800; cytochrome P450 family 1 subfamily B1: 127217018.
  1,1-Dichloroethylene => 2,2-Dichloroacetaldehyde. 1,1-Dichloroethylene + NADPH + Oxygen + H+ <=> 2,2-Dichloroacetaldehyde + NADP+ + H2O (R07088, EC 1.14.14.-). Catalysed by cytochrome P450 family 2 subfamily E1: 127228509.
  2,2-Dichloroacetaldehyde => S-(2,2-Dichloro-1-hydroxy)ethyl glutathione. 2,2-Dichloroacetaldehyde + Glutathione <=> S-(2,2-Dichloro-1-hydroxy)ethyl glutathione (R07091, EC 2.5.1.18). Catalysed by glutathione S-transferase: Mgst2, 127216866, 127216867, 127216868, 127216869, Gstm4, 127216871, 127216872, 127216874, Gstm3, Mgst3, 127223899, 127229926, 127224109, 127224110, 127224111, 127236660, 127236661, 127236704, Mgst1, 127232006, 127232008, 127233314, 127233397; prostaglandin-H2 D-isomerase / glutathione transferase: Hpgds; glutathione S-transferase kappa 1: Gstk1; glutathione S-transferase P: 127228622.
  1,1-Dichloroethylene => 1,1-Dichloroethylene epoxide. 1,1-Dichloroethylene + NADPH + Oxygen + H+ <=> 1,1-Dichloroethylene epoxide + NADP+ + H2O (R07089, EC 1.14.14.-). Catalysed by cytochrome P450 family 2 subfamily E1: 127228509.
  1,1-Dichloroethylene epoxide => 2-(S-Glutathionyl)acetyl chloride. 1,1-Dichloroethylene epoxide + Glutathione <=> 2-(S-Glutathionyl)acetyl chloride + Hydrochloric acid (R07092, EC 2.5.1.18). Catalysed by glutathione S-transferase: Mgst2, 127216866, 127216867, 127216868, 127216869, Gstm4, 127216871, 127216872, 127216874, Gstm3, Mgst3, 127223899, 127229926, 127224109, 127224110, 127224111, 127236660, 127236661, 127236704, Mgst1, 127232006, 127232008, 127233314, 127233397; prostaglandin-H2 D-isomerase / glutathione transferase: Hpgds; glutathione S-transferase kappa 1: Gstk1; glutathione S-transferase P: 127228622.
  2-(S-Glutathionyl)acetyl chloride => 2-(S-Glutathionyl)acetyl glutathione. 2-(S-Glutathionyl)acetyl chloride + Glutathione <=> 2-(S-Glutathionyl)acetyl glutathione + Hydrochloric acid (R07094, EC 2.5.1.18). Catalysed by glutathione S-transferase: Mgst2, 127216866, 127216867, 127216868, 127216869, Gstm4, 127216871, 127216872, 127216874, Gstm3, Mgst3, 127223899, 127229926, 127224109, 127224110, 127224111, 127236660, 127236661, 127236704, Mgst1, 127232006, 127232008, 127233314, 127233397; prostaglandin-H2 D-isomerase / glutathione transferase: Hpgds; glutathione S-transferase kappa 1: Gstk1; glutathione S-transferase P: 127228622.
  1,1-Dichloroethylene => Chloroacetyl chloride. 1,1-Dichloroethylene + NADPH + Oxygen + H+ <=> Chloroacetyl chloride + NADP+ + H2O (R07090, EC 1.14.14.-). Catalysed by cytochrome P450 family 2 subfamily E1: 127228509.
  Chloroacetyl chloride => S-(2-Chloroacetyl)glutathione. Chloroacetyl chloride + Glutathione <=> S-(2-Chloroacetyl)glutathione + Hydrochloric acid (R07093, EC 2.5.1.18). Catalysed by glutathione S-transferase: Mgst2, 127216866, 127216867, 127216868, 127216869, Gstm4, 127216871, 127216872, 127216874, Gstm3, Mgst3, 127223899, 127229926, 127224109, 127224110, 127224111, 127236660, 127236661, 127236704, Mgst1, 127232006, 127232008, 127233314, 127233397; prostaglandin-H2 D-isomerase / glutathione transferase: Hpgds; glutathione S-transferase kappa 1: Gstk1; glutathione S-transferase P: 127228622.
  Trichloroethene => TCE epoxide. Trichloroethene + NADPH + Oxygen + H+ <=> TCE epoxide + NADP+ + H2O (R07098, EC 1.14.14.1, 1.14.14.-). Catalysed by cytochrome P450 family 1 subfamily A1: 127231800; cytochrome P450 family 1 subfamily A2: 127231801; cytochrome P450 family 2 subfamily E1: 127228509.
  Trichloroethene <=> Chloral. Trichloroethene + NADPH + Oxygen + H+ <=> Chloral + NADP+ + H2O (R07099, EC 1.14.14.1, 1.14.14.-). Catalysed by cytochrome P450 family 1 subfamily A1: 127231800; cytochrome P450 family 1 subfamily A2: 127231801; cytochrome P450 family 2 subfamily E1: 127228509.
  Chloral hydrate => Trichloroacetate. Chloral hydrate + NAD+ <=> Trichloroacetate + NADH + H+ (R07104, EC 1.2.1.5). Catalysed by aldehyde dehydrogenase (NAD(P)+): Aldh3b1 (127228616), 127228618, 127228619, Aldh3a1 (127219175).
  Chloral hydrate => Trichloroethanol. Chloral hydrate + NADH + H+ <=> Trichloroethanol + NAD+ + H2O (R07105, EC 1.1.1.1). Catalysed by S-(hydroxymethyl)glutathione dehydrogenase / alcohol dehydrogenase: Adh5 (127222936); alcohol dehydrogenase 1/7: 127222933, 127222934, 127222940, 127222943, 127222945, 127223141, 127217922; alcohol dehydrogenase 6: 127222937, 127217025; alcohol dehydrogenase 4: Adh4 (127222938), 127217125.
  Trichloroethanol <=> Trichloroethanol glucuronide. Trichloroethanol + UDP-glucuronate <=> Trichloroethanol glucuronide + UDP (R07106, EC 2.4.1.17). Catalysed by glucuronosyltransferase: 127232295, 127232296, 127232297, 127232298, 127232302, 127232303, 127226587, 127226588, 127226589, 127226666.
  Trichloroethanol => Trichloroacetate. Trichloroethanol + 2 NADPH + 2 Oxygen + 2 H+ <=> Trichloroacetate + 2 NADP+ + 3 H2O (R07107, EC 1.14.14.-). Catalysed by cytochrome P450 family 2 subfamily E1: 127228509.
  Trichloroethene => S-(1,2-Dichlorovinyl)glutathione. Trichloroethene + Glutathione <=> S-(1,2-Dichlorovinyl)glutathione + Hydrochloric acid (R07100, EC 2.5.1.18). Catalysed by glutathione S-transferase: Mgst2, 127216866, 127216867, 127216868, 127216869, Gstm4, 127216871, 127216872, 127216874, Gstm3, Mgst3, 127223899, 127229926, 127224109, 127224110, 127224111, 127236660, 127236661, 127236704, Mgst1, 127232006, 127232008, 127233314, 127233397; prostaglandin-H2 D-isomerase / glutathione transferase: Hpgds; glutathione S-transferase kappa 1: Gstk1; glutathione S-transferase P: 127228622.
  1,2-Dibromoethane => 2-Bromoacetaldehyde. 1,2-Dibromoethane + NADPH + Oxygen + H+ <=> 2-Bromoacetaldehyde + NADP+ + H2O + Hydrobromic acid (R07112, EC 1.14.14.-). Catalysed by cytochrome P450 family 2 subfamily E1: 127228509.
  2-Bromoacetaldehyde => S-(Formylmethyl)glutathione. 2-Bromoacetaldehyde + Glutathione <=> S-(Formylmethyl)glutathione + Hydrobromic acid (R07116, EC 2.5.1.18). Catalysed by glutathione S-transferase: Mgst2, 127216866, 127216867, 127216868, 127216869, Gstm4, 127216871, 127216872, 127216874, Gstm3, Mgst3, 127223899, 127229926, 127224109, 127224110, 127224111, 127236660, 127236661, 127236704, Mgst1, 127232006, 127232008, 127233314, 127233397; prostaglandin-H2 D-isomerase / glutathione transferase: Hpgds; glutathione S-transferase kappa 1: Gstk1; glutathione S-transferase P: 127228622.
  1,2-Dibromoethane => Glutathione episulfonium ion. 1,2-Dibromoethane + Glutathione + H+ <=> Glutathione episulfonium ion + 2 Hydrobromic acid (R07113, EC 2.5.1.18). Catalysed by glutathione S-transferase: Mgst2, 127216866, 127216867, 127216868, 127216869, Gstm4, 127216871, 127216872, 127216874, Gstm3, Mgst3, 127223899, 127229926, 127224109, 127224110, 127224111, 127236660, 127236661, 127236704, Mgst1, 127232006, 127232008, 127233314, 127233397; prostaglandin-H2 D-isomerase / glutathione transferase: Hpgds; glutathione S-transferase kappa 1: Gstk1; glutathione S-transferase P: 127228622.
  Aflatoxin B1 => Aflatoxin M1. Aflatoxin B1 + Oxygen + NADPH + H+ <=> Aflatoxin M1 + H2O + NADP+ (R09405, EC 1.14.14.1). Catalysed by cytochrome P450 family 1 subfamily A2: 127231801.
  Aflatoxin B1 => Aflatoxin B1-endo-8,9-epoxide. Aflatoxin B1 + Oxygen + NADPH + H+ <=> Aflatoxin B1-endo-8,9-epoxide + H2O + NADP+ (R09407, EC 1.14.14.1). Catalysed by cytochrome P450 family 1 subfamily A2: 127231801.
  Aflatoxin B1 => Aflatoxin B1-exo-8,9-epoxide. Aflatoxin B1 + Oxygen + NADPH + H+ <=> Aflatoxin B1-exo-8,9-epoxide + H2O + NADP+ (R09408, EC 1.14.14.1). Catalysed by cytochrome P450 family 1 subfamily A2: 127231801.
  Aflatoxin B1-exo-8,9-epoxide => Aflatoxin B1exo-8,9-epoxide-GSH. Aflatoxin B1-exo-8,9-epoxide + Glutathione <=> Aflatoxin B1exo-8,9-epoxide-GSH (R09409, EC 2.5.1.18). Catalysed by glutathione S-transferase: Mgst2, 127216866, 127216867, 127216868, 127216869, Gstm4, 127216871, 127216872, 127216874, Gstm3, Mgst3, 127223899, 127229926, 127224109, 127224110, 127224111, 127236660, 127236661, 127236704, Mgst1, 127232006, 127232008, 127233314, 127233397; prostaglandin-H2 D-isomerase / glutathione transferase: Hpgds; glutathione S-transferase kappa 1: Gstk1; glutathione S-transferase P: 127228622.
  Aflatoxin B1-exo-8,9-epoxide => Aflatoxin B1 diol. Aflatoxin B1-exo-8,9-epoxide + H2O <=> Aflatoxin B1 diol (R09410, EC 3.3.2.9). Catalysed by microsomal epoxide hydrolase: Ephx1.
  Aflatoxin B1 dialdehyde <=> 1,2,3,4-Tetrahydro-alpha,7-dihydroxy-beta-(hydroxymethyl)-9-methoxy-3,4-dioxocyclopenta[c][1]benzopyran-6-propanal (R09412). Catalysed by aflatoxin B1 aldehyde reductase: 127213173, 127213174, 127213184.
  1,2,3,4-Tetrahydro-alpha,7-dihydroxy-beta-(hydroxymethyl)-9-methoxy-3,4-dioxocyclopenta[c][1]benzopyran-6-propanal <=> 6-[2,3-Dihydroxy-1-(hydroxymethyl)propyl]-1,2-dihydro-7-hydroxy-9-methoxy-cyclopenta[c][1]benzopyran-3,4-dione (R09414). Catalysed by aflatoxin B1 aldehyde reductase: 127213173, 127213174, 127213184.
  Aflatoxin B1 dialdehyde <=> alpha-(1,2-Dihydroxyethyl)-1,2,3,4-tetrahydro-7-hydroxy-9-methoxy-3,4-dioxocyclopenta[c][1]benzopyran-6-acetaldehyde (R09413). Catalysed by aflatoxin B1 aldehyde reductase: 127213173, 127213174, 127213184.
  alpha-(1,2-Dihydroxyethyl)-1,2,3,4-tetrahydro-7-hydroxy-9-methoxy-3,4-dioxocyclopenta[c][1]benzopyran-6-acetaldehyde <=> 6-[2,3-Dihydroxy-1-(hydroxymethyl)propyl]-1,2-dihydro-7-hydroxy-9-methoxy-cyclopenta[c][1]benzopyran-3,4-dione (R09415). Catalysed by aflatoxin B1 aldehyde reductase: 127213173, 127213174, 127213184.
  7,12-Dimethylbenz[a]anthracene => 1a,11b-Dihydro-4,9-dimethylbenz[a]anthra[3,4-b]oxirene. 7,12-Dimethylbenz[a]anthracene + Oxygen + NADPH + H+ <=> 1a,11b-Dihydro-4,9-dimethylbenz[a]anthra[3,4-b]oxirene + H2O + NADP+ (R09416, EC 1.14.14.1). Catalysed by cytochrome P450 family 1 subfamily B1: 127217018.
  1a,11b-Dihydro-4,9-dimethylbenz[a]anthra[3,4-b]oxirene => trans-3,4-Dihydro-3,4-dihydroxy-7,12-dimethylbenz[a]anthracene. 1a,11b-Dihydro-4,9-dimethylbenz[a]anthra[3,4-b]oxirene + H2O <=> trans-3,4-Dihydro-3,4-dihydroxy-7,12-dimethylbenz[a]anthracene (R09417, EC 3.3.2.9). Catalysed by microsomal epoxide hydrolase: Ephx1.
  trans-3,4-Dihydro-3,4-dihydroxy-7,12-dimethylbenz[a]anthracene => (1aalpha,2beta,3alpha,11calpha)-1a,2,3,11c-Tetrahydro-6,11-dimethylbenzo[6,7]phenanthro[3,4-b]oxirene-2,3-diol. trans-3,4-Dihydro-3,4-dihydroxy-7,12-dimethylbenz[a]anthracene + Oxygen + NADPH + H+ <=> (1aalpha,2beta,3alpha,11calpha)-1a,2,3,11c-Tetrahydro-6,11-dimethylbenzo[6,7]phenanthro[3,4-b]oxirene-2,3-diol + H2O + NADP+ (R09418, EC 1.14.14.1). Catalysed by cytochrome P450 family 1 subfamily A1: 127231800; cytochrome P450 family 1 subfamily B1: 127217018.
  4-(N-Nitrosomethylamino)-1-(3-pyridyl)-1-butanone => 4-(Methylnitrosamino)-1-(3-pyridyl)-1-butanol. 4-(N-Nitrosomethylamino)-1-(3-pyridyl)-1-butanone + NADPH + H+ <=> 4-(Methylnitrosamino)-1-(3-pyridyl)-1-butanol + NADP+ (R09420, EC 1.1.1.146, 1.1.1.184, 1.3.1.20). Catalysed by carbonyl reductase 1: 127227536, 127227537, 127227539; carbonyl reductase 2: 127220477, 127221584; carbonyl reductase 3: Cbr3 (127227540); 20alpha/3alpha-hydroxysteroid dehydrogenase / dihydrodiol dehydrogenase: 127229804; corticosteroid 11-beta-dehydrogenase isozyme 1: Hsd11b1 (127223966).
  Links 4-(Methylnitrosamino)-1-(3-pyridyl)-1-butanol and 4-(Methylnitrosamino)-1-(3-pyridyl)-1-butanol glucuronide. 4-(Methylnitrosamino)-1-(3-pyridyl)-1-butanol + UDP-glucuronate <=> 4-(Methylnitrosamino)-1-(3-pyridyl)-1-butanol glucuronide + UDP (R09426, EC 2.4.1.17). Catalysed by glucuronosyltransferase: 127232295, 127232296, 127232297, 127232298, 127232302, 127232303, 127226587, 127226588, 127226589, 127226666.
  Links 4-(Methylnitrosamino)-1-(3-pyridyl)-1-butanol and NNAL-N-glucuronide. 4-(Methylnitrosamino)-1-(3-pyridyl)-1-butanol + UDP-glucuronate <=> NNAL-N-glucuronide + UDP (R09427, EC 2.4.1.17). Catalysed by glucuronosyltransferase: 127232295, 127232296, 127232297, 127232298, 127232302, 127232303, 127226587, 127226588, 127226589, 127226666.
  4-(N-Nitrosomethylamino)-1-(3-pyridyl)-1-butanone => 4-[(Hydroxymethyl)nitrosoamino]-1-(3-pyridinyl)-1-butanone. 4-(N-Nitrosomethylamino)-1-(3-pyridyl)-1-butanone + Oxygen + NADPH + H+ <=> 4-[(Hydroxymethyl)nitrosoamino]-1-(3-pyridinyl)-1-butanone + H2O + NADP+ (R09421, EC 1.14.14.-). Catalysed by cytochrome P450 family 2 subfamily E1: 127228509.
  4-(N-Nitrosomethylamino)-1-(3-pyridyl)-1-butanone => 4-Hydroxy-4-(methylnitrosoamino)-1-(3-pyridinyl)-1-butanone. 4-(N-Nitrosomethylamino)-1-(3-pyridyl)-1-butanone + Oxygen + NADPH + H+ <=> 4-Hydroxy-4-(methylnitrosoamino)-1-(3-pyridinyl)-1-butanone + H2O + NADP+ (R09423, EC 1.14.14.1). Catalysed by cytochrome P450 family 1 subfamily A1: 127231800.
  7-Hydroxymethyl-12-methylbenz[a]anthracene => 7-Hydroxymethyl-12-methylbenz[a]anthracene sulfate. 7-Hydroxymethyl-12-methylbenz[a]anthracene + 3'-Phosphoadenylyl sulfate <=> 7-Hydroxymethyl-12-methylbenz[a]anthracene sulfate + Adenosine 3',5'-bisphosphate (R09444, EC 2.8.2.14). Catalysed by bile-salt sulfotransferase: 127238495, 127238564, 127238873, 127238874.
  7,12-Dimethylbenz[a]anthracene => 7,12-Dimethylbenz[a]anthracene 5,6-oxide. 7,12-Dimethylbenz[a]anthracene + Oxygen + NADPH + H+ <=> 7,12-Dimethylbenz[a]anthracene 5,6-oxide + H2O + NADP+ (R09442, EC 1.14.14.1). Catalysed by cytochrome P450 family 1 subfamily A1: 127231800; cytochrome P450 family 1 subfamily B1: 127217018.
  7,12-Dimethylbenz[a]anthracene 5,6-oxide => trans-5,6-Dihydro-5,6-dihydroxy-7,12-dimethylbenz[a]anthracene. 7,12-Dimethylbenz[a]anthracene 5,6-oxide + H2O <=> trans-5,6-Dihydro-5,6-dihydroxy-7,12-dimethylbenz[a]anthracene (R09443, EC 3.3.2.9). Catalysed by microsomal epoxide hydrolase: Ephx1.

[Compounds on the reference map, across all species]
Nicotine; Naphthalene; 1,4-Naphthoquinone; Naphthalene-1,2-diol; 1,2-Dihydronaphthalene-1,2-diol; Chloroacetic acid; Trichloroethene; Aflatoxin B1; Chloral hydrate; Trichloroethanol; Benzo[a]pyrene; Bromobenzene; 1,2-Dibromoethane; TCE epoxide; Dichloroacetate; Trichloroacetate; Aflatoxin B1exo-8,9-epoxide-GSH; 2-Naphthol; 1-Naphthol; 1,1-Dichloroethylene; 1-Nitronaphthalene; 4-Bromophenol; 9-Hydroxybenzo[a]pyrene; 1,2-Naphthoquinone; 1,2-Dihydroxy-3,4-epoxy-1,2,3,4-tetrahydronaphthalene; 1,4-Dihydroxynaphthalene; (1R,2S)-Naphthalene 1,2-oxide; (1S,2R)-Naphthalene 1,2-oxide; 1-Nitrosonaphthalene; N-Hydroxy-1-aminonaphthalene; 1-Naphthylamine; (1R)-Hydroxy-(2R)-glutathionyl-1,2-dihydronaphthalene; (1S)-Hydroxy-(2S)-glutathionyl-1,2-dihydronaphthalene; (1R)-Glutathionyl-(2R)-hydroxy-1,2-dihydronaphthalene; (1R)-Hydroxy-(2R)-N-acetyl-L-cysteinyl-1,2-dihydronaphthalene; (1R)-N-Acetyl-L-cysteinyl-(2R)-hydroxy-1,2-dihydronaphthalene; (1S)-Hydroxy-(2S)-N-acetyl-L-cysteinyl-1,2-dihydronaphthalene; (1R,2R)-3-[(1,2-Dihydro-2-hydroxy-1-naphthalenyl)thio]-2-oxopropanoic acid; 1-Nitronaphthalene-5,6-oxide; 1-Nitro-5,6-dihydroxy-dihydronaphthalene; 1-Nitronaphthalene-7,8-oxide; 1-Nitro-7-hydroxy-8-glutathionyl-7,8-dihydronaphthalene; 1-Nitro-7-glutathionyl-8-hydroxy-7,8-dihydronaphthalene; 1-Nitro-5-hydroxy-6-glutathionyl-5,6-dihydronaphthalene; 1-Nitro-5-glutathionyl-6-hydroxy-5,6-dihydronaphthalene; Bromobenzene-3,4-oxide; Bromobenzene-2,3-oxide; 2-Bromophenol; Bromobenzene-2,3-dihydrodiol; 4-Bromocatechol; Bromobenzene-3,4-dihydrodiol; 4-Bromophenol-2,3-epoxide; 4-Bromo-3,5-cyclohexadiene-1,2-dione; 3,4-Dihydro-3-hydroxy-4-S-glutathionyl bromobenzene; 2,3-Dihydro-2-S-glutathionyl-3-hydroxy bromobenzene; Benzo[a]pyrene-9,10-oxide; Benzo[a]pyrene-7,8-oxide; Benzo[a]pyrene-4,5-oxide; Benzo[a]pyrene-7,8-dihydrodiol; Benzo[a]pyrene-7,8-dihydrodiol-9,10-oxide; 9-Hydroxybenzo[a]pyrene-4,5-oxide; 4,5-Dihydro-4-hydroxy-5-S-glutathionyl-benzo[a]pyrene; 7,8-Dihydro-7-hydroxy-8-S-glutathionyl-benzo[a]pyrene; 1,1-Dichloroethylene epoxide; 2,2-Dichloroacetaldehyde; Chloroacetyl chloride; 2,2-Dichloro-1,1-ethanediol; S-(2,2-Dichloro-1-hydroxy)ethyl glutathione; 2-S-Glutathionyl acetate; 2-(S-Glutathionyl)acetyl glutathione; S-(2-Chloroacetyl)glutathione; 2-(S-Glutathionyl)acetyl chloride; Chloral; Dichloroacetyl chloride; S-(1,2-Dichlorovinyl)glutathione; Trichloroethanol glucuronide; 2-Bromoacetaldehyde; S-(Formylmethyl)glutathione; Thiodiacetic acid; Thiodiacetic acid sulfoxide; Glutathione episulfonium ion; S-(2-Hydroxyethyl)glutathione; S-(2-Hydroxyethyl)-N-acetyl-L-cysteine; S-[2-(N7-Guanyl)ethyl]-N-acetyl-L-cysteine; 4-(N-Nitrosomethylamino)-1-(3-pyridyl)-1-butanone; Aflatoxin M1; 7,12-Dimethylbenz[a]anthracene; 1a,11b-Dihydro-4,9-dimethylbenz[a]anthra[3,4-b]oxirene; trans-3,4-Dihydro-3,4-dihydroxy-7,12-dimethylbenz[a]anthracene; (1aalpha,2beta,3alpha,11calpha)-1a,2,3,11c-Tetrahydro-6,11-dimethylbenzo[6,7]phenanthro[3,4-b]oxirene-2,3-diol; 7-Hydroxymethyl-12-methylbenz[a]anthracene; 7-Hydroxymethyl-12-methylbenz[a]anthracene sulfate; 4-[(Hydroxymethyl)nitrosoamino]-1-(3-pyridinyl)-1-butanone; 4-(Nitrosoamino)-1-(3-pyridinyl)-1-butanone; 4-Hydroxy-1-(3-pyridinyl)-1-butanone; 4-Hydroxy-4-(methylnitrosoamino)-1-(3-pyridinyl)-1-butanone; 4-Oxo-1-(3-pyridyl)-1-butanone; N-Nitrosomethanamine; 3-Succinoylpyridine; 4-(Methylnitrosamino)-1-(3-pyridyl)-1-butanol; 1-(Methylnitrosoamino)-4-(3-pyridinyl)-1,4-butanediol; 5-(3-Pyridyl)-2-hydroxytetrahydrofuran; gamma-Hydroxy-3-pyridinebutanoate; alpha-[3-[(Hydroxymethyl)nitrosoamino]propyl]-3-pyridinemethanol; alpha-[3-(Nitrosoamino)propyl]-3-pyridinemethanol; 1-(3-Pyridinyl)-1,4-butanediol; Aflatoxin Q1; Aflatoxin B1-exo-8,9-epoxide; Aflatoxin B1 diol; Aflatoxin B1 dialdehyde; 6-[2,3-Dihydroxy-1-(hydroxymethyl)propyl]-1,2-dihydro-7-hydroxy-9-methoxy-cyclopenta[c][1]benzopyran-3,4-dione; 1,2,3,4-Tetrahydro-alpha,7-dihydroxy-beta-(hydroxymethyl)-9-methoxy-3,4-dioxocyclopenta[c][1]benzopyran-6-propanal; alpha-(1,2-Dihydroxyethyl)-1,2,3,4-tetrahydro-7-hydroxy-9-methoxy-3,4-dioxocyclopenta[c][1]benzopyran-6-acetaldehyde; Aflatoxin-M1-8,9-epoxide; Aflatoxin B1-endo-8,9-epoxide; 4-(Methylnitrosamino)-1-(1-oxido-3-pyridinyl)-1-butanone; 4-(Methylnitrosamino)-1-(3-pyridyl-N-oxide)-1-butanol; 7,12-Dimethylbenz[a]anthracene 5,6-oxide; 4-(Methylnitrosamino)-1-(3-pyridyl)-1-butanol glucuronide; NNAL-N-glucuronide; trans-5,6-Dihydro-5,6-dihydroxy-7,12-dimethylbenz[a]anthracene
